Phosphatidylglycerol biosynthesis in Hominimerdicola alba 8

Class: Phospholipid metabolism. Proteins placed by automatic annotation (unreviewed entries).

Sub-pathway: phosphatidylglycerol from CDP-diacylglycerol
Step 1 of 2: CDP-diacylglycerol--glycerol-3-phosphate 1-phosphatidyltransferase (EC 2.7.8.5). Genes: pgsA (CUS_6937, E9SHK3)
  a CDP-1,2-diacyl-sn-glycerol + sn-glycerol 3-phosphate = a 1,2-diacyl-sn-glycero-3-phospho-(1'-sn-glycero-3'-phosphate) + CMP + H(+) [RHEA:12593]
